Pyridoxal 5'-phosphate salvage in Shewanella benthica KT99

Class: Cofactor metabolism. Proteins placed by automatic annotation (unreviewed entries).

Sub-pathway: pyridoxal 5'-phosphate from pyridoxine 5'-phosphate
Step 1 of 1: pyridoxal 5'-phosphate synthase (EC 1.4.3.5). Genes: pdxH (KT99_13507, A9DHC0)
  pyridoxine 5'-phosphate + O2 = pyridoxal 5'-phosphate + H2O2 [RHEA:15149]
  pyridoxamine 5'-phosphate + O2 + H2O = pyridoxal 5'-phosphate + H2O2 + NH4(+) [RHEA:15817]
